Organism: Zoysia japonica ssp. nagirizaki
Source: MapMan bin assignment (PLAZA 5.0)

Biosynthesis (12):
Zjn_sc00004.1.g06590.1.sm.mk, Zjn_sc00004.1.g06600.1.sm.mkhc, Zjn_sc00011.1.g00940.1.am.mk, Zjn_sc00011.1.g03140.1.am.mk, Zjn_sc00012.1.g03770.1.sm.mk, Zjn_sc00014.1.g10180.1.am.mk, Zjn_sc00029.1.g05630.1.am.mk, Zjn_sc00029.1.g05640.1.am.mk, Zjn_sc00029.1.g05650.1.am.mk, Zjn_sc00047.1.g02740.1.am.mk, Zjn_sc00069.1.g03170.1.am.mk, Zjn_sc00154.1.g00130.1.am.mk

Perception and signal transduction (8):
Zjn_sc00008.1.g00990.1.am.mk, Zjn_sc00058.1.g03180.1.am.mk, Zjn_sc00006.1.g03690.1.am.mk, Zjn_sc00002.1.g11120.1.sm.mkhc, Zjn_sc00067.1.g01200.1.am.mk, Zjn_sc00066.1.g02370.1.am.mk, Zjn_sc00003.1.g08880.1.sm.mkhc, Zjn_sc00049.1.g00820.1.am.mk

MapMan bin: Phytohormone action > strigolactone
Identifier: 11.9
Parent bin: Phytohormone action
Child terms with annotated genes: Phytohormone action > strigolactone > biosynthesis (12); Phytohormone action > strigolactone > perception and signal transduction (8)
